Protoheme biosynthesis in Candidatus Sedimenticola endophacoides

Class: Porphyrin-containing compound metabolism. Proteins placed by automatic annotation (unreviewed entries).

Other members. Genes: B0D84_02785 (A0A657PNC2)
